# DNA damage response > DNA damage sensing and signalling > DNA damage checkpoint activation > 9-1-1 DNA damage sensor complex > component RAD1-LIKE

Organism: Brachypodium distachyon
Source: MapMan bin assignment (PLAZA 5.0)

Genes assigned to this bin (1):
- LOC100829058 (uncharacterized LOC100829058)

Identifier: 14.1.3.2.2
Parent bin: DNA damage response > DNA damage sensing and signalling > DNA damage checkpoint activation > 9-1-1 DNA damage sensor complex
